Target: Eng
Organism: Mus musculus (translated from human by orthology)
Identifier: Q63961
Protein name: Endoglin

Regulation collected from pathway and interaction resources:
Acvrl1 (Activin receptor type-1-like) acts on Eng [DIP, HINT, InnateDB, PhosphoSite, Wang, iPTMnet; PMID 10767348, 23868260, 15702480, 16785228, 18333754, 28564608, 20042635]
Tgfbr1 (TGF-beta receptor type-1) activates Eng [Cellinker, Cui2007, HINT, HPRD, InnateDB, NetPath, PhosphoPoint, PhosphoSite, SPIKE, Wang, iPTMnet; PMID 12015308, 24319055, 30761306, 16785228, 23868260]
Tgfb1 (Transforming growth factor beta-1 proprotein) acts on Eng [CellTalkDB, Cellinker, EMBRACE, Fantom5, HPRD, InnateDB, Ramilowski2015, SPIKE, STRING, Wang, connectomeDB2020, iTALK; PMID 12015308, 9872992, 8655583, 16189514]
Arrb2 (Beta-arrestin-2) acts on Eng [Cellinker, HINT, InnateDB, Wang; PMID 17540773, 18775991, 22940691]
Gdf2 (Growth/differentiation factor 2) acts on Eng [CellTalkDB, Cellinker, Fantom5, IntAct, Ramilowski2015, STRING, Wang, connectomeDB2020, iTALK; PMID 28564608, 31540324, 7068149]
Tgfbr2 (TGF-beta receptor type-2) activates Eng [CancerCellMap, Cui2007, HPRD, InnateDB, NetPath, PhosphoPoint, PhosphoSite, RLIMS-P, SPIKE, Wang, iPTMnet; PMID 12015308, 9872992, 16785228]
Acvr1 (Activin receptor type-1) acts on Eng [HPRD, PhosphoPoint, SPIKE; PMID 9872992, 16189514]
Acvr2a (Activin receptor type-2A) acts on Eng [BioGRID, HPRD, PhosphoPoint, Wang; PMID 23967299, 9872992]
Bmp10 (Bone morphogenetic protein 10) acts on Eng [CellTalkDB, Cellinker, EMBRACE, Fantom5, Ramilowski2015, connectomeDB2020, iTALK, talklr; PMID 21737454, 31540324]
Bmp7 (Bone morphogenetic protein 7) acts on Eng [CellTalkDB, Cellinker, EMBRACE, Fantom5, HPRD, Ramilowski2015, SPIKE, connectomeDB2020, iTALK; PMID 9872992, 16189514]
Inhba (Inhibin beta A chain) acts on Eng [CellTalkDB, EMBRACE, Fantom5, HPRD, Ramilowski2015, SPIKE, connectomeDB2020, iTALK; PMID 9872992, 16189514]
Itga2b (Integrin alpha-IIb) acts on Eng [Cellinker; PMID 29080903, 30761306]
Itga5 (Integrin alpha-5) acts on Eng [Adhesome, Cellinker; PMID 22940691, 30761306]
Itgb1 (Integrin beta-1) acts on Eng [Adhesome, Cellinker; PMID 22940691, 30761306]
Bmp2 (Bone morphogenetic protein 2) acts on Eng [CellTalkDB, Cellinker, EMBRACE, Fantom5, HPRD, Ramilowski2015, STRING, connectomeDB2020, iTALK; PMID 9872992]
Bmpr1a (Bone morphogenetic protein receptor type-1A) acts on Eng [Cellinker; PMID 9872992]
Bmpr1b (Bone morphogenetic protein receptor type-1B) acts on Eng [Cellinker; PMID 9872992]
Cttn (Src substrate cortactin) acts on Eng [Cellinker; PMID 31540324]
Fn1 (Fibronectin) acts on Eng [Cellinker; PMID 22940691]
Hycc2 (Hyccin 2) acts on Eng [Cellinker; PMID 31540324]
Kcnab1 (Voltage-gated potassium channel subunit beta-1) acts on Eng [Cellinker; PMID 31540324]
Kdr (Vascular endothelial growth factor receptor 2) acts on Eng [Cellinker; PMID 29401587]
Lgals3 acts on Eng [Cellinker, IntAct; PMID 31540324]
Rgs19 (Regulator of G protein signaling 19) acts on Eng [Cellinker; PMID 25125675]
Scel (Sciellin) acts on Eng [Cellinker; PMID 31540324]
Smap1 (Stromal membrane-associated protein 1) acts on Eng [Cellinker; PMID 31540324]
Sparc (SPARC) acts on Eng [Cellinker; PMID 21708981]
Src (Proto-oncogene tyrosine-protein kinase Src) inhibits Eng [PhosphoSite, SIGNOR; PMID 25070888]
Tgfb2 (Transforming growth factor beta-2 proprotein) acts on Eng [CellTalkDB, Cellinker, EMBRACE, Fantom5, HPRD, Ramilowski2015, connectomeDB2020, iTALK; PMID 12015308]
Tgfb3 acts on Eng [CellTalkDB, Cellinker, Fantom5, HPRD, Ramilowski2015, Wang, connectomeDB2020, iTALK; PMID 9872992]
Trip6 (Thyroid receptor-interacting protein 6) acts on Eng [Adhesome, Cellinker, InnateDB, Wang; PMID 15148318]
Zyx (Zyxin) acts on Eng [Adhesome, Cellinker, Wang; PMID 15084601]
Signalling regulators without a cited paper, each activates Eng: Arnt, Hif1a, Smad3, Smad4, Smad7, Sp1 [Wang]
Signalling regulators without a cited paper, each acts on Eng: Inhbe [EMBRACE, STRING, iTALK]
Sp1 induces transcription of Eng [ExTRI, GEREDB, SIGNOR, TRRUST, DoRothEA confidence D; PMID 11432852, 12228247, 12433697, 21146604]
Erg (Transcriptional regulator ERG) induces transcription of Eng [ARACNe-GTEx, ExTRI, NTNU.Curated, SIGNOR, TRRUST, DoRothEA confidence A; PMID 16484587, 19359602, 22235125]
Ar (Androgen receptor) regulates transcription of Eng [HTRIdb; PMID 20610535]
Arnt (Aryl hydrocarbon receptor nuclear translocator) regulates transcription of Eng [PAZAR; PMID 12228247]
Egr1 (Early growth response protein 1) induces transcription of Eng [ExTRI, NTNU.Curated, PAZAR, DoRothEA confidence D; PMID 12433697]
Elf1 (ETS-related transcription factor Elf-1) induces transcription of Eng [ExTRI, NTNU.Curated; PMID 16484587]
Klf4 (Krueppel-like factor 4) represses transcription of Eng [ExTRI, NTNU.Curated; PMID 15570219]
Klf6 induces transcription of Eng [ExTRI, NTNU.Curated; PMID 12433697]
Transcription factors without a cited paper, each regulates transcription of Eng: Hif1a [PAZAR, TFe, DoRothEA confidence A]
Phosphorylation at Ser634 by Tgfbr2 [PhosphoSite]
Phosphorylation at Thr642 by Acvrl1 [PhosphoSite]
Phosphorylation at Ser648 by Acvrl1 [PhosphoSite]; Tgfbr1 [PhosphoSite]
Phosphorylation at Ser650 by Acvrl1 [PhosphoSite]; Tgfbr1 [PhosphoSite]
Binding partners, no direction known: Eng [HINT, HPRD, NetPath; PMID 15806144, 28564608, 9872992]; Tgfbr3 [HPRD, InnateDB; PMID 12568406, 16785228]